EMBL GEMs Buchnera aphidicola Tuberolachnus salignus BTs: Glycerophospholipid metabolism
Organism: Buchnera aphidicola Tuberolachnus salignus BTs
38 reactions.
The model file names no subsystems; reactions are grouped by the subsystem or pathway that their identifiers have in BiGG, VMH, KEGG or MetaCyc, so a group may be only a fragment of its pathway.

reaction | equation | compartment | EC | gene rule | PMID
2-acyl-glycerophospho-ethanolamine acyltransferase (n-C12:0) | 2-Acyl-sn-glycero-3-phosphoethanolamine (n-C12:0) + ATP + Dodecanoate (n-C12:0) → AMP + Phosphatidylethanolamine (didodecanoyl, n-C12:0) + Diphosphate | cytosol | - | - | -
2-acyl-glycerophospho-ethanolamine acyltransferase (n-C14:0) | 2-Acyl-sn-glycero-3-phosphoethanolamine (n-C14:0) + ATP + Tetradecanoate (n-C14:0) → AMP + Phosphatidylethanolamine (ditetradecanoyl, n-C14:0) + Diphosphate | cytosol | - | - | -
2-acyl-glycerophospho-ethanolamine acyltransferase (n-C16:0) | 2-Acyl-sn-glycero-3-phosphoethanolamine (n-C16:0) + ATP + Hexadecanoate (n-C16:0) → AMP + Phosphatidylethanolamine (dihexadecanoyl, n-C16:0) + Diphosphate | cytosol | 2.3.1.40 | - | -
2-acyl-glycerophospho-ethanolamine acyltransferase (n-C16:1) | 2-Acyl-sn-glycero-3-phosphoethanolamine (n-C16:1) + ATP + Hexadecenoate (n-C16:1) → AMP + Phosphatidylethanolamine (dihexadec-9enoyl, n-C16:1) + Diphosphate | cytosol | - | - | -
2-acyl-glycerophospho-glycerol acyltransferase (n-C12:0) | 2-Acyl-sn-glycero-3-phosphoglycerol (n-C12:0) + ATP + Dodecanoate (n-C12:0) → AMP + Phosphatidylglycerol (didodecanoyl, n-C12:0) + Diphosphate | cytosol | - | - | -
2-acyl-glycerophospho-glycerol acyltransferase (n-C14:0) | 2-Acyl-sn-glycero-3-phosphoglycerol (n-C14:0) + ATP + Tetradecanoate (n-C14:0) → AMP + Phosphatidylglycerol (ditetradecanoyl, n-C14:0) + Diphosphate | cytosol | - | - | -
2-acyl-glycerophospho-glycerol acyltransferase (n-C14:1) | 2-Acyl-sn-glycero-3-phosphoglycerol (n-C14:1) + ATP + Tetradecenoate (n-C14:1) → AMP + Phosphatidylglycerol (ditetradec-7-enoyl, n-C14:1) + Diphosphate | cytosol | - | - | -
2-acyl-glycerophospho-glycerol acyltransferase (n-C16:0) | 2-Acyl-sn-glycero-3-phosphoglycerol (n-C16:0) + ATP + Hexadecanoate (n-C16:0) → AMP + Phosphatidylglycerol (dihexadecanoyl, n-C16:0) + Diphosphate | cytosol | - | - | -
2-acyl-glycerophospho-glycerol acyltransferase (n-C16:1) | 2-Acyl-sn-glycero-3-phosphoglycerol (n-C16:1) + ATP + Hexadecenoate (n-C16:1) → AMP + Phosphatidylglycerol (dihexadec-9-enoyl, n-C16:1) + Diphosphate | cytosol | - | - | -
Acyl-(acyl carrier protein):phosphate acyltransferase (C18:0) | H+ + Octadecanoyl-ACP (n-C18:0ACP) + Phosphate → Acyl carrier protein + Octadecanoyl-phosphate (n-C18:0) | cytosol | - | - | -
Acylphosphatase (C18:0) | H2O + Octadecanoyl-phosphate (n-C18:0) → 2 H+ + Octadecanoate (n-C18:0) + Phosphate | cytosol | - | - | -
Diacylglycerol kinase (n-C12:0) | 1,2-Diacyl-sn-glycerol (didodecanoyl, n-C12:0) + ATP → ADP + H+ + 1,2-didodecanoyl-sn-glycerol 3-phosphate | cytosol | - | - | -
Diacylglycerol kinase (n-C14:0) | 1,2-Diacyl-sn-glycerol (ditetradecanoyl, n-C14:0) + ATP → ADP + H+ + 1,2-ditetradecanoyl-sn-glycerol 3-phosphate | cytosol | - | - | -
Diacylglycerol kinase (n-C14:1) | 1,2-Diacyl-sn-glycerol (ditetradec-7-enoyl, n-C14:1) + ATP → ADP + H+ + 1,2-ditetradec-7-enoyl-sn-glycerol 3-phosphate | cytosol | - | - | -
Diacylglycerol kinase (n-C16:0) | 1,2-Diacyl-sn-glycerol (dihexadecanoyl, n-C16:0) + ATP → ADP + H+ + 1,2-dihexadecanoyl-sn-glycerol 3-phosphate | cytosol | 2.7.1.107 | - | -
Diacylglycerol kinase (n-C16:1) | 1,2-Diacyl-sn-glycerol (dihexadec-9-enoyl, n-C16:1) + ATP → ADP + H+ + 1,2-dihexadec-9-enoyl-sn-glycerol 3-phosphate | cytosol | - | - | -
Lysophospholipase L2 (2-acylglycerophosphotidate, n-C18:1) | 2-octadec-11-enoyl-sn-glycerol 3-phosphate + H2O → Glycerol 3-phosphate + 2 H+ + Octadecenoate (n-C18:1) | cytosol | - | - | -
Glycerol-3-phosphate acyltransferase (C18:1) | Glycerol 3-phosphate + Cis-octadec-11-enoyl-[acyl-carrier protein] (n-C18:1) → 1-octadec-11-enoyl-sn-glycerol 3-phosphate + Acyl carrier protein | cytosol | 2.3.1.15 | - | -
1-octadec-7-enoyl-sn-glycerol 3-phosphate O-acyltransferase (n-C18:1) | 1-octadec-11-enoyl-sn-glycerol 3-phosphate + Cis-octadec-11-enoyl-[acyl-carrier protein] (n-C18:1) → Acyl carrier protein + 1,2-dioctadec-11-enoyl-sn-glycerol 3-phosphate | cytosol | 2.3.1.51 | - | -
2-acyl-glycerophospho-ethanolamine acyltransferase (n-C18:1) | 2-Acyl-sn-glycero-3-phosphoethanolamine (n-C18:1) + ATP + Octadecenoate (n-C18:1) → AMP + Phosphatidylethanolamine (dioctadec-11-enoyl, n-C18:1) + Diphosphate | cytosol | - | - | -
2-acyl-glycerophospho-glycerol acyltransferase (n-C18:1) | 2-Acyl-sn-glycero-3-phosphoglycerol (n-C18:1) + ATP + Octadecenoate (n-C18:1) → AMP + Phosphatidylglycerol (dioctadec-11-enoyl, n-C18:1) + Diphosphate | cytosol | - | - | -
Phosphatidate phosphatase (periplasmic, n-C12:0) | H2O + 1,2-didodecanoyl-sn-glycerol 3-phosphate → 1,2-Diacyl-sn-glycerol (didodecanoyl, n-C12:0) + Phosphate | periplasm | - | - | -
Phosphatidate phosphatase (periplasmic, n-C14:0) | H2O + 1,2-ditetradecanoyl-sn-glycerol 3-phosphate → 1,2-Diacyl-sn-glycerol (ditetradecanoyl, n-C14:0) + Phosphate | periplasm | - | - | -
Phosphatidate phosphatase (periplasmic, n-C14:1) | H2O + 1,2-ditetradec-7-enoyl-sn-glycerol 3-phosphate → 1,2-Diacyl-sn-glycerol (ditetradec-7-enoyl, n-C14:1) + Phosphate | periplasm | - | - | -
Phosphatidate phosphatase (periplasmic, n-C16:0) | H2O + 1,2-dihexadecanoyl-sn-glycerol 3-phosphate → 1,2-Diacyl-sn-glycerol (dihexadecanoyl, n-C16:0) + Phosphate | periplasm | 3.1.3.4 | - | -
Phosphatidate phosphatase (periplasmic, n-C16:1) | H2O + 1,2-dihexadec-9-enoyl-sn-glycerol 3-phosphate → 1,2-Diacyl-sn-glycerol (dihexadec-9-enoyl, n-C16:1) + Phosphate | periplasm | - | - | -
Phospholipase A1 (phosphatidate, n-C18:1) (periplasm) | H2O + 1,2-dioctadec-11-enoyl-sn-glycerol 3-phosphate → 2-octadec-11-enoyl-sn-glycerol 3-phosphate + Octadecenoate (n-C18:1) | periplasm | - | - | -
Phospholipase A1 (phosphatidylethanolamine, n-C12:0) (periplasm) | H2O + Phosphatidylethanolamine (didodecanoyl, n-C12:0) → 2-Acyl-sn-glycero-3-phosphoethanolamine (n-C12:0) + Dodecanoate (n-C12:0) + H+ | periplasm | - | - | -
Phospholipase A1 (phosphatidylethanolamine, n-C14:0) (periplasm) | H2O + Phosphatidylethanolamine (ditetradecanoyl, n-C14:0) → 2-Acyl-sn-glycero-3-phosphoethanolamine (n-C14:0) + H+ + Tetradecanoate (n-C14:0) | periplasm | - | - | -
Phospholipase A1 (phosphatidylethanolamine, n-C16:0) (periplasm) | H2O + Phosphatidylethanolamine (dihexadecanoyl, n-C16:0) → 2-Acyl-sn-glycero-3-phosphoethanolamine (n-C16:0) + H+ + Hexadecanoate (n-C16:0) | periplasm | 3.1.1.32 | - | -
Phospholipase A1 (phosphatidylethanolamine, n-C16:1) (periplasm) | H2O + Phosphatidylethanolamine (dihexadec-9enoyl, n-C16:1) → 2-Acyl-sn-glycero-3-phosphoethanolamine (n-C16:1) + H+ + Hexadecenoate (n-C16:1) | periplasm | - | - | -
Phospholipase A1 (phosphatidylethanolamine, n-C18:1) (periplasm) | H2O + Phosphatidylethanolamine (dioctadec-11-enoyl, n-C18:1) → 2-Acyl-sn-glycero-3-phosphoethanolamine (n-C18:1) + H+ + Octadecenoate (n-C18:1) | periplasm | - | - | -
Phospholipase A1 (phosphatidylglycerol, n-C12:0) (periplasm) | H2O + Phosphatidylglycerol (didodecanoyl, n-C12:0) → 2-Acyl-sn-glycero-3-phosphoglycerol (n-C12:0) + Dodecanoate (n-C12:0) + H+ | periplasm | - | - | -
Phospholipase A1 (phosphatidylglycerol, n-C14:0) (periplasm) | H2O + Phosphatidylglycerol (ditetradecanoyl, n-C14:0) → 2-Acyl-sn-glycero-3-phosphoglycerol (n-C14:0) + H+ + Tetradecanoate (n-C14:0) | periplasm | - | - | -
Phospholipase A1 (phosphatidylglycerol, n-C14:1) (periplasm) | H2O + Phosphatidylglycerol (ditetradec-7-enoyl, n-C14:1) → 2-Acyl-sn-glycero-3-phosphoglycerol (n-C14:1) + H+ + Tetradecenoate (n-C14:1) | periplasm | - | - | -
Phospholipase A1 (phosphatidylglycerol, n-C16:0) (periplasm) | H2O + Phosphatidylglycerol (dihexadecanoyl, n-C16:0) → 2-Acyl-sn-glycero-3-phosphoglycerol (n-C16:0) + H+ + Hexadecanoate (n-C16:0) | periplasm | - | - | -
Phospholipase A1 (phosphatidylglycerol, n-C16:1) (periplasm) | H2O + Phosphatidylglycerol (dihexadec-9-enoyl, n-C16:1) → 2-Acyl-sn-glycero-3-phosphoglycerol (n-C16:1) + H+ + Hexadecenoate (n-C16:1) | periplasm | - | - | -
Phospholipase A1 (phosphatidylglycerol, n-C18:1) (periplasm) | H2O + Phosphatidylglycerol (dioctadec-11-enoyl, n-C18:1) → 2-Acyl-sn-glycero-3-phosphoglycerol (n-C18:1) + H+ + Octadecenoate (n-C18:1) | periplasm | - | - | -